Organism: Acinetobacter dispersus. Proteins placed by automatic annotation (unreviewed entries).

Sub-pathway: protoheme from protoporphyrin-IX
Step 1 of 1: protoporphyrin ferrochelatase (EC 4.98.1.1); coproporphyrin ferrochelatase (EC 4.99.1.9). Genes: hemH (F904_03466, N9L4Y7)
  heme b + 2 H(+) = protoporphyrin IX + Fe(2+) [RHEA:22584]
  Fe-coproporphyrin III + 2 H(+) = coproporphyrin III + Fe(2+) [RHEA:49572]

Pathway: protoheme biosynthesis (porphyrin-containing compound metabolism) in Acinetobacter dispersus.
